Organism: Spirosoma agri. Proteins placed by automatic annotation (unreviewed entries).

Sub-pathway: 3-deoxy-D-manno-octulosonate from D-ribulose 5-phosphate
Step 2 of 3: 3-deoxy-8-phosphooctulonate synthase (EC 2.5.1.55). Genes: kdsA (GK091_15300, A0A6M0IK66), kdsA (GK091_21370, A0A6M0IND6)
  D-arabinose 5-phosphate + phosphoenolpyruvate + H2O = 3-deoxy-alpha-D-manno-2-octulosonate-8-phosphate + phosphate [RHEA:14053]

Pathway: 3-deoxy-D-manno-octulosonate biosynthesis (carbohydrate biosynthesis) in Spirosoma agri.
